Organism: Leifsonia aquatica. Proteins placed by automatic annotation (unreviewed entries).

Sub-pathway: glycine from L-threonine
Step 2 of 2: glycine C-acetyltransferase (EC 2.3.1.29). Genes: kbl (FHX33_003619, A0A7W4YJX0)
  glycine + acetyl-CoA = (2S)-2-amino-3-oxobutanoate + CoA [RHEA:20736]

Pathway: L-threonine degradation via oxydo-reductase pathway (amino-acid degradation) in Leifsonia aquatica.
